A KEGG organism pathway
Organism: Microbacterium paludicola (Prokaryotes > Bacteria > Actinomycetota > Microbacterium)
Genes are placed on KEGG's reference pathway by orthology. The organism may not use every step.

## Reaction sequence 1 (genes listed for only part of it)
(1) Phosphoenolpyruvate + D-Erythrose 4-phosphate => 2-Dehydro-3-deoxy-D-arabino-heptonate 7-phosphate. Phosphoenolpyruvate + D-Erythrose 4-phosphate + H2O <=> 2-Dehydro-3-deoxy-D-arabino-heptonate 7-phosphate + Orthophosphate (R01826, EC 2.5.1.54). Catalysed by 3-deoxy-7-phosphoheptulonate synthase: BO218_05355.
(2) 2-Dehydro-3-deoxy-D-arabino-heptonate 7-phosphate => 3-Dehydroquinate. 2-Dehydro-3-deoxy-D-arabino-heptonate 7-phosphate <=> 3-Dehydroquinate + Orthophosphate (R03083, EC 4.2.3.4). Catalysed by 3-dehydroquinate synthase: BO218_04320.
(3) 3-Dehydroquinate <=> 3-Dehydroshikimate. 3-Dehydroquinate <=> 3-Dehydroshikimate + H2O (R03084, EC 4.2.1.10). Catalysed by 3-dehydroquinate dehydratase II: BO218_04315.
(4) 3-Dehydroshikimate <=> Shikimate. Reaction R02413. No gene is listed for this step.
(5) Shikimate => Shikimate 3-phosphate. ATP + Shikimate <=> ADP + Shikimate 3-phosphate (R02412, EC 2.7.1.71). Catalysed by shikimate kinase: BO218_04325.
(6) Shikimate 3-phosphate <=> 5-O-(1-Carboxyvinyl)-3-phosphoshikimate. Phosphoenolpyruvate + Shikimate 3-phosphate <=> Orthophosphate + 5-O-(1-Carboxyvinyl)-3-phosphoshikimate (R03460, EC 2.5.1.19). Catalysed by 3-phosphoshikimate 1-carboxyvinyltransferase: BO218_15245.
(7) 5-O-(1-Carboxyvinyl)-3-phosphoshikimate => Chorismate. 5-O-(1-Carboxyvinyl)-3-phosphoshikimate <=> Chorismate + Orthophosphate (R01714, EC 4.2.3.5). Catalysed by chorismate synthase: BO218_04330.

## Reaction sequence 2 (genes listed for only part of it)
(1) Chorismate => Anthranilate. Reaction R00985 or R00986. No gene is listed for this step.
(2) Anthranilate <=> N-(5-Phospho-D-ribosyl)anthranilate. N-(5-Phospho-D-ribosyl)anthranilate + Diphosphate <=> Anthranilate + 5-Phospho-alpha-D-ribose 1-diphosphate (R01073, EC 2.4.2.18). Catalysed by anthranilate phosphoribosyltransferase: BO218_05140.
(3) N-(5-Phospho-D-ribosyl)anthranilate <=> 1-(2-Carboxyphenylamino)-1-deoxy-D-ribulose 5-phosphate (R03509, EC 5.3.1.24). Catalysed by phosphoribosyl isomerase A: BO218_05840.
(4) 1-(2-Carboxyphenylamino)-1-deoxy-D-ribulose 5-phosphate <=> Indoleglycerol phosphate. 1-(2-Carboxyphenylamino)-1-deoxy-D-ribulose 5-phosphate <=> Indoleglycerol phosphate + CO2 + H2O (R03508, EC 4.1.1.48). Catalysed by indole-3-glycerol phosphate synthase: BO218_02570.
(5) Indoleglycerol phosphate <=> L-Tryptophan. L-Serine + Indoleglycerol phosphate <=> L-Tryptophan + D-Glyceraldehyde 3-phosphate + H2O (R02722, EC 4.2.1.20). Catalysed by tryptophan synthase alpha chain: BO218_02580; tryptophan synthase beta chain: BO218_02575.

## Reaction sequence 3
(1) Chorismate <=> Prephenate (R01715, EC 5.4.99.5). Catalysed by chorismate mutase: BO218_10420.
(2) Prephenate => Phenylpyruvate. Prephenate <=> Phenylpyruvate + H2O + CO2 (R01373, EC 4.2.1.51). Catalysed by prephenate dehydratase: BO218_07890.
(3) Phenylpyruvate <=> L-Phenylalanine. L-Phenylalanine + 2-Oxoglutarate <=> Phenylpyruvate + L-Glutamate (R00694, EC 2.6.1.1, 2.6.1.9). Catalysed by aspartate aminotransferase: BO218_06855; histidinol-phosphate aminotransferase: BO218_05855, BO218_11820.

## Reaction sequence 4
(1) Chorismate <=> Prephenate. Reaction R01715 (BO218_10420), as in step 1 of reaction sequence 3.
(2) Prephenate <=> 3-(4-Hydroxyphenyl)pyruvate. Prephenate + NAD+ <=> 3-(4-Hydroxyphenyl)pyruvate + CO2 + NADH + H+ (R01728, EC 1.3.1.12). Catalysed by prephenate dehydrogenase: BO218_14135.
(3) 3-(4-Hydroxyphenyl)pyruvate <=> L-Tyrosine. L-Tyrosine + 2-Oxoglutarate <=> 3-(4-Hydroxyphenyl)pyruvate + L-Glutamate (R00734, EC 2.6.1.1, 2.6.1.9). Catalysed by aspartate aminotransferase: BO218_06855; histidinol-phosphate aminotransferase: BO218_05855, BO218_11820.

## Further reactions
* L-Arogenate => L-Phenylalanine. L-Arogenate <=> L-Phenylalanine + H2O + CO2 (R00691, EC 4.2.1.51). Catalysed by prephenate dehydratase: BO218_07890.
* Indoleglycerol phosphate <=> Indole. Indoleglycerol phosphate <=> Indole + D-Glyceraldehyde 3-phosphate (R02340, EC 4.2.1.20). Catalysed by tryptophan synthase alpha chain: BO218_02580; tryptophan synthase beta chain: BO218_02575.
* Indole => L-Tryptophan. L-Serine + Indole <=> L-Tryptophan + H2O (R00674, EC 4.2.1.20). Catalysed by tryptophan synthase alpha chain: BO218_02580; tryptophan synthase beta chain: BO218_02575.

Name of this pathway: Phenylalanine, tyrosine and tryptophan biosynthesis - Microbacterium paludicola
KEGG pathway mpal00400
Class: Metabolism > Amino acid metabolism
